A KEGG organism pathway
Organism: Streptococcus ilei I-P16 (Prokaryotes > Bacteria > Bacilli > Streptococcus)
Projected from a reference pathway through KEGG orthologs, so not all of it need apply to this organism.

Interactions and regulation (reference wiring, genes placed by orthology):
- N597_03470 [iscS]/N597_03970 [iscS] activates N597_03475 [thiI].

Genes:
- N597_03470: aminotransferase V [K04487; EC 2.8.1.7]
- N597_03970: cysteine desulfurase [K04487; EC 2.8.1.7]
- N597_09005: thiouridylase [K00566; EC 2.8.1.13]
- N597_03475: thiamine biosynthesis protein ThiI [K03151; EC 2.8.1.4]

Name of this pathway: Sulfur relay system - Streptococcus ilei I-P16
KEGG pathway sip04122
Class: Genetic Information Processing > Folding, sorting and degradation
